Urea cycle in Neobacillus jeddahensis DSM 28281
Subsystem of AGORA2 Neobacillus jeddahensis DSM 28281, a genome-scale metabolic model of Neobacillus jeddahensis DSM 28281, version 2.01. It holds 7 reactions and 18 genes.
Reactions are grouped by the subsystem they have in other AGORA2 strains.

1. N-acetylglutamate synthase, EC 2.3.1.1
   Acetyl-CoA + L-glutamate -> N-acetyl-L-glutamate(2-) + CoA + H+  (cytoplasm)
   Genes: FY468_RS10930 or FY468_RS17485 or FY468_RS00280 or FY468_RS16315 or FY468_RS06125 or FY468_RS16720 or FY468_RS08265 or FY468_RS00465 or FY468_RS21875 or FY468_RS21330 or FY468_RS16725

2. Acetylornithine deacetylase, reversible, EC 3.5.1.14, 3.5.1.16
   N(2)-acetyl-L-ornithine + H2O <-> Acetate + Ornithine  (cytoplasm)
   Genes: FY468_RS21840 or FY468_RS07455

3. ornithine carbamoyltransferase, EC 2.1.3.3
   Carbamoyl phosphate + Ornithine <-> L-citrulline + H+ + phosphate  (cytoplasm)
   Genes: FY468_RS10905 or FY468_RS11115

4. N-acetyl-g-glutamyl-phosphate reductase, EC 1.2.1.38
   2-acetamido-5-oxopentanoate + NADP+ + phosphate <-> N-acetyl-L-gamma-glutamyl phosphate(3-) + H+ + NADPH  (cytoplasm)
   Genes: FY468_RS10935

5. Arginase, EC 3.5.3.1
   L-arginine + H2O -> Ornithine + Urea  (cytoplasm)
   Genes: FY468_RS17550

6. L-Glutamate 5-Semialdehyde Dehydratase (Spontaneous)
   L-Glutamate 5-semialdehyde -> 1-Pyrroline-5-carboxylate + H2O + H+  (cytoplasm)

7. Spermidine Synthase, EC 2.5.1.16
   S-Adenosylmethioninamine + Putrescine -> 5-Methylthioadenosine + H+ + Spermidine  (cytoplasm)
   Genes: FY468_RS05895